Lipid IV(A) biosynthesis in Rhizobium chutanense

Class: Glycolipid biosynthesis. Proteins placed by automatic annotation (unreviewed entries).

Sub-pathway: lipid IV(A) from (3R)-3-hydroxytetradecanoyl-[acyl-carrier-protein] and UDP-N-acetyl-alpha-D-glucosamine
Step 1 of 6: acyl-[acyl-carrier-protein]--UDP-N-acetylglucosamine O-acyltransferase (EC 2.3.1.129). Genes: lpxA (CO666_22580, A0A2A6J7J2)
  a (3R)-hydroxyacyl-[ACP] + UDP-N-acetyl-alpha-D-glucosamine = a UDP-3-O-[(3R)-3-hydroxyacyl]-N-acetyl-alpha-D-glucosamine + holo-[ACP] [RHEA:67812]
Step 2 of 6: UDP-3-O-acyl-N-acetylglucosamine deacetylase (EC 3.5.1.108). Genes: lpxC (CO666_03080, A0A2A6JGY2)
  a UDP-3-O-[(3R)-3-hydroxyacyl]-N-acetyl-alpha-D-glucosamine + H2O = a UDP-3-O-[(3R)-3-hydroxyacyl]-alpha-D-glucosamine + acetate [RHEA:67816]
Step 6 of 6: tetraacyldisaccharide 4'-kinase (EC 2.7.1.130). Genes: lpxK (CO666_23405, A0A2A6J7K8)
  a lipid A disaccharide + ATP = a lipid IVA + ADP + H(+) [RHEA:67840]
